One subsystem of EMBL GEMs Clostridium cavendishii DSM 21758, a genome-scale metabolic model of Clostridium cavendishii DSM 21758: 67 reactions and 3 genes.
The model file names no subsystems; reactions are grouped by the subsystem or pathway that their identifiers have in BiGG, VMH, KEGG or MetaCyc, so a group may be only a fragment of its pathway.

1. 23cAMP transport via diffusion (extracellular to periplasm)
   2',3'-Cyclic AMP [extracellular space] <=> 2',3'-Cyclic AMP [periplasm]

2. 23cCMP transport via diffusion (extracellular to periplasm)
   2',3'-Cyclic CMP [extracellular space] <=> 2',3'-Cyclic CMP [periplasm]

3. 23cGMP transport via diffusion (extracellular to periplasm)
   2',3'-Cyclic GMP [extracellular space] <=> 2',3'-Cyclic GMP [periplasm]

4. 23cUMP transport via diffusion (extracellular to periplasm)
   2',3'-Cyclic UMP [extracellular space] <=> 2',3'-Cyclic UMP [periplasm]

5. 3 hydroxyphenylacetic acid transport via diffusion extracellular to periplasm
   3 Hydroxyphenylacetic acid [extracellular space] <=> 3 Hydroxyphenylacetic acid [periplasm]
   Genes: WP_072989179.1

6. LalaDgluMdap (tripeptide) transport via diffusion (extracellular to periplasm)
   L-alanine-D-glutamate-meso-2,6-diaminoheptanedioate [extracellular space] <=> L-alanine-D-glutamate-meso-2,6-diaminoheptanedioate [periplasm]

7. LalaDgluMdapDala (pentapeptide) transport via diffusion (extracellular to periplasm)
   L-alanine-D-glutamate-meso-2,6-diaminoheptanedioate-D-alanine [extracellular space] <=> L-alanine-D-glutamate-meso-2,6-diaminoheptanedioate-D-alanine [periplasm]

8. N-Acetyl-D-glucosamine transport via diffusion (extracellular to periplasm)
   N-Acetyl-D-glucosamine [extracellular space] <=> N-Acetyl-D-glucosamine [periplasm]

9. Acetate transport via diffusion (extracellular to periplasm)
   Acetate [extracellular space] <=> Acetate [periplasm]
   Genes: WP_072984337.1 or WP_072993965.1

10. Adenine transport via diffusion (extracellular to periplasm)
   Adenine [extracellular space] <=> Adenine [periplasm]

11. GlcNAc-anhMurNAc transport via diffusion (extracellular to periplasm)
   N-Acetyl-D-glucosamine(anhydrous)N-Acetylmuramic acid [extracellular space] <=> N-Acetyl-D-glucosamine(anhydrous)N-Acetylmuramic acid [periplasm]

12. L-ascorbate transport via diffusion (extracellular to periplasm)
   L-Ascorbate [extracellular space] <=> L-Ascorbate [periplasm]

13. Arsenite transport via diffusion (extracellular to periplasm)
   Arsenite [extracellular space] <=> Arsenite [periplasm]

14. Calcium (Ca+2) transport via diffusion (extracellular to periplasm), EC 3.6.3.8
   Calcium [extracellular space] <=> Calcium [periplasm]
   Genes: WP_072984337.1 or WP_072993965.1

15. Cadmium (Cd+2) transport via diffusion (extracellular to periplasm)
   Cadmium [extracellular space] <=> Cadmium [periplasm]
   Genes: WP_072984337.1 or WP_072993965.1

16. Chloride (Cl-1) transport via diffusion (extracellular to periplasm)
   Chloride [extracellular space] <=> Chloride [periplasm]
   Genes: WP_072984337.1 or WP_072993965.1

17. CO2 transport via diffusion (extracellular to periplasm)
   CO2 [extracellular space] <=> CO2 [periplasm]
   Genes: WP_072984337.1 or WP_072993965.1

18. Cobalt (Co+2) transport via diffusion (extracellular to periplasm)
   Co2+ [extracellular space] <=> Co2+ [periplasm]
   Genes: WP_072984337.1 or WP_072993965.1

19. Copper (Cu+2) transport via diffusion (extracellular to periplasm)
   Cu2+ [extracellular space] <=> Cu2+ [periplasm]
   Genes: WP_072984337.1 or WP_072993965.1

20. Cytidine transport via diffusion (extracellular to periplasm)
   Cytidine [extracellular space] <=> Cytidine [periplasm]

21. D-Alanine transport via diffusion (extracellular to periplasm)
   D-Alanine [extracellular space] <=> D-Alanine [periplasm]

22. D-arabinose transport via diffusion (extracellular to periplasm)
   D Arabinose [extracellular space] <=> D Arabinose [periplasm]
   Genes: WP_072989179.1

23. Ethanol transport via diffusion (extracellular to periplasm)
   Ethanol [extracellular space] <=> Ethanol [periplasm]
   Genes: WP_072984337.1 or WP_072993965.1

24. Fructose 6-phosphate transport via diffusion (extracellular to periplasm)
   D-Fructose 6-phosphate [extracellular space] <=> D-Fructose 6-phosphate [periplasm]

25. Iron (II) transport via diffusion (extracellular to periplasm)
   Fe2+ [extracellular space] <=> Fe2+ [periplasm]
   Genes: WP_072984337.1 or WP_072993965.1

26. Iron (III) transport via diffusion (extracellular to periplasm)
   Fe3+ [extracellular space] <=> Fe3+ [periplasm]
   Genes: WP_072984337.1 or WP_072993965.1

27. Formate transport via diffusion (extracellular to periplasm)
   Formate [extracellular space] <=> Formate [periplasm]
   Genes: WP_072984337.1 or WP_072993965.1

28. D-fructose transport via diffusion (extracellular to periplasm)
   D-Fructose [extracellular space] <=> D-Fructose [periplasm]

29. Glycero-3-phosphoethanolamine transport via diffusion (extracellular to periplasm)
   Sn-Glycero-3-phosphoethanolamine [extracellular space] <=> Sn-Glycero-3-phosphoethanolamine [periplasm]

30. Glucose 6-phosphate transport via diffusion (extracellular to periplasm)
   D-Glucose 6-phosphate [extracellular space] <=> D-Glucose 6-phosphate [periplasm]

31. D-glucosamine 6-phosphate transport via diffusion (extracellular to periplasm)
   D-Glucosamine 6-phosphate [extracellular space] <=> D-Glucosamine 6-phosphate [periplasm]

32. D-glucuronat transport via diffusion (extracellular to periplasm)
   D-Glucuronate [extracellular space] <=> D-Glucuronate [periplasm]
   Genes: WP_072984337.1 or WP_072993965.1

33. Glycerol transport via diffusion (extracellular to periplasm)
   Glycerol [extracellular space] <=> Glycerol [periplasm]
   Genes: WP_072984337.1 or WP_072993965.1

34. Guanosine transport via diffusion (extracellular to periplasm)
   Guanosine [extracellular space] <=> Guanosine [periplasm]

35. H2O transport via diffusion (extracellular to periplasm)
   H2O [extracellular space] <=> H2O [periplasm]
   Genes: WP_072984337.1 or WP_072993965.1 (can also be spontaneous)

36. Hydrogen transport via diffusion (extracellular to periplasm)
   H2 [extracellular space] <=> H2 [periplasm]
   Genes: WP_072984337.1 or WP_072993965.1

37. Proton transport via diffusion (extracellular to periplasm)
   H+ [extracellular space] <=> H+ [periplasm]
   Genes: WP_072984337.1 or WP_072993965.1

38. Hypoxanthine transport via diffusion (extracellular to periplasm)
   Hypoxanthine [extracellular space] <=> Hypoxanthine [periplasm]
   Genes: WP_072984337.1 or WP_072993965.1

39. L-isoleucine transport via diffusion (extracellular to periplasm)
   L-Isoleucine [extracellular space] <=> L-Isoleucine [periplasm]
   Genes: WP_072984337.1 or WP_072993965.1

40. Potassium transport via diffusion (extracellular to periplasm)
   Potassium [extracellular space] <=> Potassium [periplasm]
   Genes: WP_072984337.1 or WP_072993965.1

41. L-alanyl-L-glutamate transport via diffusion (extracellular to periplasm)
   L-alanine-L-glutamate [extracellular space] <=> L-alanine-L-glutamate [periplasm]

42. L-leucine transport via diffusion (extracellular to periplasm)
   L-Leucine [extracellular space] <=> L-Leucine [periplasm]
   Genes: WP_072984337.1 or WP_072993965.1

43. Mannose 6-phosphate transport via diffusion (extracellular to periplasm)
   D-Mannose 6-phosphate [extracellular space] <=> D-Mannose 6-phosphate [periplasm]

44. 2-O-alpha-mannosyl-D-glycerate transport via diffusion (extracellular to periplasm)
   2(alpha-D-Mannosyl)-D-glycerate [extracellular space] <=> 2(alpha-D-Mannosyl)-D-glycerate [periplasm]

45. Melibiose transport via diffusion (extracellular to periplasm)
   Melibiose [extracellular space] <=> Melibiose [periplasm]

46. Methanol transport via diffusion (extracellular to periplasm)
   Methanol [extracellular space] <=> Methanol [periplasm]
   Genes: WP_072984337.1 or WP_072993965.1

47. Magnesium (Mg+2) transport via diffusion (extracellular to periplasm)
   Magnesium [extracellular space] <=> Magnesium [periplasm]
   Genes: WP_072984337.1 or WP_072993965.1

48. Manganese (Mn+2) transport via diffusion (extracellular to periplasm)
   Mn2+ [extracellular space] <=> Mn2+ [periplasm]
   Genes: WP_072984337.1 or WP_072993965.1

49. Nitrious oxide transport via diffusion (extracellular to periplasm)
   Nitrous oxide [extracellular space] <=> Nitrous oxide [periplasm]

50. Sodium transport via diffusion (extracellular to periplasm)
   Sodium [extracellular space] <=> Sodium [periplasm]
   Genes: WP_072984337.1 or WP_072993965.1

51. Ammonia transport via diffusion (extracellular to periplasm)
   Ammonium [extracellular space] <=> Ammonium [periplasm]
   Genes: WP_072984337.1 or WP_072993965.1 (can also be spontaneous)

52. Nickel transport via diffusion (extracellular to periplasm)
   Nickel [extracellular space] <=> Nickel [periplasm]
   Genes: WP_072984337.1 or WP_072993965.1

53. NMN transport via diffusion (extracellular to periplasm)
   NMN [extracellular space] <=> NMN [periplasm]

54. Nitrite transport via diffusion (extracellular to periplasm)
   Nitrite [extracellular space] <=> Nitrite [periplasm]
   Genes: WP_072984337.1 or WP_072993965.1

55. Nitrate transport via diffusion (extracellular to periplasm)
   Nitrate [extracellular space] <=> Nitrate [periplasm]
   Genes: WP_072984337.1 or WP_072993965.1

56. Ornithine transport via diffusion (extracellular to periplasm)
   Ornithine [extracellular space] <=> Ornithine [periplasm]

57. Phosphate transport via diffusion (extracellular to periplasm)
   Phosphate [extracellular space] <=> Phosphate [periplasm]
   Genes: WP_072984337.1 or WP_072993965.1

58. Propionate transport via diffusion
   Propionate (n-C3:0) [extracellular space] <=> Propionate (n-C3:0) [periplasm]
   Genes: WP_072984337.1 or WP_072993965.1

59. Pyruvate transport via diffusion (extracellular to periplasm)
   Pyruvate [extracellular space] <=> Pyruvate [periplasm]
   Genes: WP_072984337.1 or WP_072993965.1

60. Raffinose transport transport via diffusion extracellular to periplasm
   Raffinose [extracellular space] <=> Raffinose [periplasm]
   Genes: WP_072989179.1

61. Ribose transport via diffusion (extracellular to periplasm)
   D-Ribose [extracellular space] <=> D-Ribose [periplasm]

62. Sulfate transport via diffusion (extracellular to periplasm)
   Sulfate [extracellular space] <=> Sulfate [periplasm]
   Genes: WP_072984337.1 or WP_072993965.1

63. Spermidine transport via diffusion (extracellular to periplasm)
   Spermidine [extracellular space] <=> Spermidine [periplasm]

64. Trehalose transport via diffusion (extracellular to periplasm)
   Trehalose [extracellular space] <=> Trehalose [periplasm]

65. Uracil transport via diffusion (extracellular to periplasm)
   Uracil [extracellular space] <=> Uracil [periplasm]

66. L-valine transport via diffusion (extracellular to periplasm)
   L-Valine [extracellular space] <=> L-Valine [periplasm]
   Genes: WP_072984337.1 or WP_072993965.1

67. Zinc (Zn+2) transport via diffusion (extracellular to periplasm)
   Zinc [extracellular space] <=> Zinc [periplasm]
   Genes: WP_072984337.1 or WP_072993965.1

Genes: WP_072989179.1, WP_072984337.1, WP_072993965.1

Subsystem: Transport, Outer Membrane Porin